Organism: Vitis vinifera
Source: GrapeCyc enzyme list, placed on PMN pathways by enzyme name (computationally predicted pathway/genome database)

Reactions in order:
1. glycerone phosphate + NAD(P)H + H+ => sn-glycerol 3-phosphate + NAD(P)+ (EC 1.1.1.94)
   no enzyme is linked to this step in the database
2. an acyl-CoA + sn-glycerol 3-phosphate => a 2-lysophosphatidate + coenzyme A (EC 2.3.1.15)
   enzyme: acyl-CoA:sn-glycerol-3-phosphate 1-O-acyltransferase, encoded by Vitvi08g01342, Vitvi14g01843, Vitvi08g04276, Vitvi13g00327, Vitvi02g00785, Vitvi12g00036, Vitvi03g00200, Vitvi07g00441, Vitvi01g00880
3. an acyl-CoA + a 2-lysophosphatidate => a phosphatidate + coenzyme A (EC 2.3.1.51)
   enzyme: acyl-CoA:1-acyl-sn-glycerol-3-phosphate 2-O-acyltransferase, encoded by Vitvi07g02000, Vitvi18g00915, Vitvi18g01057, Vitvi08g01872, Vitvi19g02011, Vitvi11g00704, Vitvi03g00370
4. CTP + a phosphatidate + H+ => a CDP-diacylglycerol + diphosphate (EC 2.7.7.41)
   enzyme: CTP:phosphatidate cytidyltransferase, encoded by Vitvi10g00174, Vitvi19g00570, Vitvi01g00090, Vitvi15g00679
5. a CDP-diacylglycerol + sn-glycerol 3-phosphate => CMP + a phosphatidylglycerophosphate + H+ (EC 2.7.8.5)
   enzyme: phosphatidylglycerophosphate synthase, encoded by Vitvi13g00207
6. a phosphatidylglycerophosphate + H2O => a phosphatidylglycerol + phosphate (EC 3.1.3.27)
   enzyme: phosphatidylglycerophosphatase, encoded by Vitvi12g00027

Genes (22): Vitvi08g01342, Vitvi14g01843, Vitvi08g04276, Vitvi13g00327, Vitvi02g00785, Vitvi12g00036, Vitvi03g00200, Vitvi07g00441, Vitvi01g00880, Vitvi07g02000, Vitvi18g00915, Vitvi18g01057, Vitvi08g01872, Vitvi19g02011, Vitvi11g00704, Vitvi03g00370, Vitvi10g00174, Vitvi19g00570, Vitvi01g00090, Vitvi15g00679, Vitvi13g00207, Vitvi12g00027

Pathway name: phosphatidylglycerol biosynthesis II (non-plastidic)

Identifier: PWY4FS-8
Pathway class: Phosphatidylglycerol Biosynthesis
Sub-pathways: CDP-diacylglycerol biosynthesis I
Evidence in the reference record: computational

Summary (from the reference record of this pathway):
The biosynthesis of phosphatidylglycerol occurs at three subcellular locations, chloroplast, mitochondrion and ER. The chloroplastidic pathway (phosphatidylglycerol biosynthesis I (plastidic)) utilizes acyl-ACP as the acyl-donor [PMID 16774646], whereas the non-chloroplastidic pathway (depicted here) uses acyl-CoA as the acyl-donor.
